L-valine biosynthesis

Organism: Olea europaea var. sylvestris
Source: Oeuropaea_sylvestrisCyc enzyme list, placed on PMN pathways by enzyme name (computationally predicted pathway/genome database)

Reaction steps:
1. H+ + 2 pyruvate => (S)-2-acetolactate + CO2 (EC 2.2.1.6; ACETOLACTSYN-RXN)
   enzyme: acetolactate synthase, encoded by Oeu034725.1, Oeu018541.1, Oeu050308.1, Oeu005003.1
2. (S)-2-acetolactate + NADPH + H+ => (2R)-2,3-dihydroxy-3-methylbutanoate + NADP+ (EC 1.1.1.86; ACETOLACTREDUCTOISOM-RXN)
   enzyme: (2R)-2,3-dihydroxy-3-methylbutanoate:NADP+ oxidoreductase (isomerizing), encoded by Oeu018757.1, Oeu032706.1, Oeu054933.1, Oeu006034.2
3. (2R)-2,3-dihydroxy-3-methylbutanoate => 3-methyl-2-oxobutanoate + H2O (EC 4.2.1.9; DIHYDROXYISOVALDEHYDRAT-RXN)
   enzyme: 2,3-dihydroxy-isovalerate dehydratase, encoded by Oeu006718.2, Oeu022336.1, Oeu022341.1
4. L-glutamate + 3-methyl-2-oxobutanoate <=> L-valine + 2-oxoglutarate (EC 2.6.1.42; BRANCHED-CHAINAMINOTRANSFERVAL-RXN)
   no enzyme is linked to this step in the database

Genes (11): Oeu034725.1, Oeu018541.1, Oeu050308.1, Oeu005003.1, Oeu018757.1, Oeu032706.1, Oeu054933.1, Oeu006034.2, Oeu006718.2, Oeu022336.1, Oeu022341.1

Identifier: VALSYN-PWY
Pathway class: L-valine Biosynthesis
Part of: superpathway of branched chain amino acid biosynthesis; superpathway of isoleucine and valine biosynthesis
Linked pathways: 3-methyl-2-oxobutanoate -> phosphopantothenate biosynthesis I -> L-alanine biosynthesis I -> L-leucine biosynthesis
Evidence in the reference record: experimental

Summary (from the reference record of this pathway):
All three branched-chain amino acids, leucine, isoleucine and valine, are essential amino acids, which human and animals must obtain from their diet. The biosynthesis pathways in plants are largely inferred from microbial pathways. Valine and leucine are both derived from pyruvate. Their biosynthesis shares the same initial steps. On the other hand, isoleucine is derived from threonine. However, the isoleucine biosynthesis pathway is almost parallel to valine biosynthesis, except for its first step which involves a threonine deaminase. These two pathways share four common enzymes, each enzyme has dual substrate specificity. Many steps in the branched-chain amino acid biosynthesis pathways are commercially significant targets for herbicides. They include threonine deaminase, acetolactate synthase, and ketol-acid reductoisomerase. This pathway occurs in plastids.
